D-ribose degradation in Cordyceps fumosorosea ARSEF 2679

Class: Carbohydrate metabolism. Proteins placed by automatic annotation (unreviewed entries).

Sub-pathway: D-ribose 5-phosphate from beta-D-ribopyranose
Step 2 of 2: ribokinase (EC 2.7.1.15). Genes: ISF_05549 (A0A167UD84)
  D-ribose + ATP = D-ribose 5-phosphate + ADP + H(+) [RHEA:13697]
